Alanine and Aspartate Metabolism in Methylovulum psychrotolerans HV10 M2
Subsystem of EMBL GEMs Methylovulum psychrotolerans HV10 M2, a genome-scale metabolic model of Methylovulum psychrotolerans HV10 M2. It holds 7 reactions and 7 genes.
The model file names no subsystems; reactions are grouped by the subsystem or pathway that their identifiers have in BiGG, VMH, KEGG or MetaCyc, so a group may be only a fragment of its pathway.

reaction | equation | compartment | EC | gene rule | PMID
Alanine racemase | L-Alanine <-> D-Alanine | cytosol | 5.1.1.1 | WP_088618676.1 | -
L-alanine transaminase | 2-Oxoglutarate + L-Alanine <-> L-Glutamate + Pyruvate | cytosol | 2.6.1.2 | WP_088619400.1 or WP_088620297.1 | -
Aspartate transaminase | 2-Oxoglutarate + L-Aspartate <-> L-Glutamate + Oxaloacetate | cytosol | 2.6.1.1 | WP_088618456.1 or WP_088620297.1 | -
L-asparaginase | L-Asparagine + H2O -> L-Aspartate + Ammonium | periplasm | 3.5.1.38 | WP_088618531.1 | -
L-asparaginase | L-Asparagine + H2O -> L-Aspartate + Ammonium | cytosol | 3.5.1.38 | WP_088618531.1 | -
Asparagine synthase (glutamine-hydrolysing) | L-Aspartate + ATP + L-Glutamine + H2O -> AMP + L-Asparagine + L-Glutamate + H+ + Diphosphate | cytosol | 6.3.5.4 | WP_088617903.1 | -
L-aspartate oxidase | L-Aspartate + H2O + O2 -> Hydrogen peroxide + Ammonium + Oxaloacetate | cytosol | 1.4.3.2 | WP_088619565.1 | -